DTMP biosynthesis via salvage pathway in Vibrio brasiliensis LMG 20546

Class: Pyrimidine metabolism. Proteins placed by automatic annotation (unreviewed entries).

Sub-pathway: dTMP from thymine
Step 1 of 2: thymidine phosphorylase (EC 2.4.2.4); pyrimidine-nucleoside phosphorylase (EC 2.4.2.2). Genes: deoA (VIBR0546_15142, E8LXP0)
  thymidine + phosphate = 2-deoxy-alpha-D-ribose 1-phosphate + thymine [RHEA:16037]
